Organism: Streptomyces cyaneogriseus subsp. noncyanogenus. Proteins placed by automatic annotation (unreviewed entries).

Sub-pathway: sirohydrochlorin from precorrin-2
Step 1 of 1: precorrin-2 dehydrogenase (EC 1.3.1.76). Genes: TU94_06470 (A0A0C5FXK2)
  precorrin-2 + NAD(+) = sirohydrochlorin + NADH + 2 H(+) [RHEA:15613]

Pathway: siroheme biosynthesis (porphyrin-containing compound metabolism) in Streptomyces cyaneogriseus subsp. noncyanogenus.
